Organism: Vibrio chagasii. Proteins placed by automatic annotation (unreviewed entries).

Sub-pathway: IMP from 5-formamido-1-(5-phospho-D-ribosyl)imidazole-4-carboxamide
Step 1 of 1: IMP cyclohydrolase (EC 3.5.4.10); phosphoribosylaminoimidazolecarboxamide formyltransferase (EC 2.1.2.3). Genes: purH (BTO10_21580, A0A2S7V2L1)
  IMP + H2O = 5-formamido-1-(5-phospho-D-ribosyl)imidazole-4-carboxamide [RHEA:18445]
  (6R)-10-formyltetrahydrofolate + 5-amino-1-(5-phospho-beta-D-ribosyl)imidazole-4-carboxamide = 5-formamido-1-(5-phospho-D-ribosyl)imidazole-4-carboxamide + (6S)-5,6,7,8-tetrahydrofolate [RHEA:22192]

Sub-pathway: N(1)-(5-phospho-D-ribosyl)glycinamide from 5-phospho-alpha-D-ribose 1-diphosphate
Step 1 of 2: amidophosphoribosyltransferase (EC 2.4.2.14). Genes: purF (BTO10_17385, A0A2S7VFY6)
  5-phospho-beta-D-ribosylamine + L-glutamate + diphosphate = 5-phospho-alpha-D-ribose 1-diphosphate + L-glutamine + H2O [RHEA:14905]
Step 2 of 2: phosphoribosylamine--glycine ligase (EC 6.3.4.13). Genes: purD (BTO10_21575, A0A2S7V137)
  5-phospho-beta-D-ribosylamine + glycine + ATP = N(1)-(5-phospho-beta-D-ribosyl)glycinamide + ADP + phosphate + H(+) [RHEA:17453]

Sub-pathway: N(2)-formyl-N(1)-(5-phospho-D-ribosyl)glycinamide from N(1)-(5-phospho-D-ribosyl)glycinamide (10-formyl THF route)
Step 1 of 1: phosphoribosylglycinamide formyltransferase 1 (EC 2.1.2.2). Genes: purN (BTO10_18095, A0A2S7VGM1)
  N(1)-(5-phospho-beta-D-ribosyl)glycinamide + (6R)-10-formyltetrahydrofolate = N(2)-formyl-N(1)-(5-phospho-beta-D-ribosyl)glycinamide + (6S)-5,6,7,8-tetrahydrofolate + H(+) [RHEA:15053]

Sub-pathway: N(2)-formyl-N(1)-(5-phospho-D-ribosyl)glycinamide from N(1)-(5-phospho-D-ribosyl)glycinamide (formate route)
Step 1 of 1: phosphoribosylglycinamide formyltransferase 2 (EC 6.3.1.21). Genes: purT (BTO10_15220, A0A2S7VGI1)
  N(1)-(5-phospho-beta-D-ribosyl)glycinamide + formate + ATP = N(2)-formyl-N(1)-(5-phospho-beta-D-ribosyl)glycinamide + ADP + phosphate + H(+) [RHEA:24829]

Sub-pathway: 5-amino-1-(5-phospho-D-ribosyl)imidazole from N(2)-formyl-N(1)-(5-phospho-D-ribosyl)glycinamide
Step 1 of 2: phosphoribosylformylglycinamidine synthase (EC 6.3.5.3). Genes: purL (BTO10_09805, A0A2S7VDV2)
  N(2)-formyl-N(1)-(5-phospho-beta-D-ribosyl)glycinamide + L-glutamine + ATP + H2O = 2-formamido-N(1)-(5-O-phospho-beta-D-ribosyl)acetamidine + L-glutamate + ADP + phosphate + H(+) [RHEA:17129]
Step 2 of 2: phosphoribosylformylglycinamidine cyclo-ligase (EC 6.3.3.1). Genes: purM (BTO10_18090, A0A2S7VGC3)
  2-formamido-N(1)-(5-O-phospho-beta-D-ribosyl)acetamidine + ATP = 5-amino-1-(5-phospho-beta-D-ribosyl)imidazole + ADP + phosphate + H(+) [RHEA:23032]

Sub-pathway: 5-amino-1-(5-phospho-D-ribosyl)imidazole-4-carboxylate from 5-amino-1-(5-phospho-D-ribosyl)imidazole (N5-CAIR route)
Step 1 of 2: 5-(carboxyamino)imidazole ribonucleotide synthase (EC 6.3.4.18). Genes: purK (BTO10_19830, A0A2S7V6W8)
  5-amino-1-(5-phospho-beta-D-ribosyl)imidazole + hydrogencarbonate + ATP = 5-carboxyamino-1-(5-phospho-D-ribosyl)imidazole + ADP + phosphate + 2 H(+) [RHEA:19317]
Step 2 of 2: 5-(carboxyamino)imidazole ribonucleotide mutase (EC 5.4.99.18). Genes: purE (BTO10_19825, A0A2S7V7X8)
  5-carboxyamino-1-(5-phospho-D-ribosyl)imidazole + H(+) = 5-amino-1-(5-phospho-D-ribosyl)imidazole-4-carboxylate [RHEA:13193]

Sub-pathway: 5-amino-1-(5-phospho-D-ribosyl)imidazole-4-carboxamide from 5-amino-1-(5-phospho-D-ribosyl)imidazole-4-carboxylate
Step 1 of 2: phosphoribosylaminoimidazolesuccinocarboxamide synthase (EC 6.3.2.6). Genes: purC (BTO10_12805, A0A2S7VDU1)
  5-amino-1-(5-phospho-D-ribosyl)imidazole-4-carboxylate + L-aspartate + ATP = (2S)-2-[5-amino-1-(5-phospho-beta-D-ribosyl)imidazole-4-carboxamido]succinate + ADP + phosphate + 2 H(+) [RHEA:22628]
Step 2 of 2: adenylosuccinate lyase (EC 4.3.2.2). Genes: BTO10_11670 (A0A2S7VES3)
  N(6)-(1,2-dicarboxyethyl)-AMP = fumarate + AMP [RHEA:16853]
  (2S)-2-[5-amino-1-(5-phospho-beta-D-ribosyl)imidazole-4-carboxamido]succinate = 5-amino-1-(5-phospho-beta-D-ribosyl)imidazole-4-carboxamide + fumarate [RHEA:23920]

Sub-pathway: formate from 10-formyl-5,6,7,8-tetrahydrofolate
Step 1 of 1: formyltetrahydrofolate deformylase (EC 3.5.1.10). Genes: purU (BTO10_17570, A0A2S7VHM4)
  (6R)-10-formyltetrahydrofolate + H2O = (6S)-5,6,7,8-tetrahydrofolate + formate + H(+) [RHEA:19833]

Pathway: IMP biosynthesis via de novo pathway (purine metabolism) in Vibrio chagasii.
